# Methylobacterium radiodurans 17Sr1-43

Carbohydrate-active enzymes of this genome, by CAZy family (locus or protein name [GenBank protein]).
Taxonomy ID: 2202828
Lineage: cellular organisms; Bacteria; Pseudomonadati; Pseudomonadota; Alphaproteobacteria; Hyphomicrobiales; Methylobacteriaceae; Methylobacterium
Glycoside Hydrolases (GH) in 37 proteins; GlycosylTransferases (GT) in 70 proteins; Polysaccharide Lyases (PL) in 1 proteins; Carbohydrate Esterases (CE) in 4 proteins; Carbohydrate-Binding Modules (CBM) in 7 proteins

GH1 (2): DK427_16660 [AWN37160.1]; DK427_16665 [AWN37161.1]
GH2 (1): DK427_02660 [AWN34778.1]
GH3 (1): DK427_17225 [AWN37253.1]
GH5 (2): DK427_07020 [AWN35513.1]; DK427_13115 [AWN36555.1]
GH8 (1): DK427_00490 [AWN38746.1]
GH13 (3): DK427_25325 (TreS) [AWN38640.1]; DK427_21275 [AWN39150.1]; DK427_25310 [AWN38637.1]
GH13+GH13 (1): DK427_25330 [AWN38641.1]
GH15 (2): DK427_20530 [AWN37822.1]; DK427_15855 [AWN37024.1]
GH19 (1): DK427_08045 [AWN35701.1]
GH23 (5): DK427_11690 [AWN36303.1]; DK427_16330 [AWN37105.1]; DK427_25535 [AWN39238.1]; DK427_15915 [AWN37034.1]; DK427_22720 [AWN38204.1]
GH24 (1): DK427_04115 [AWN35030.1]
GH25 (1): DK427_22595 [AWN38180.1]
GH65 (1): DK427_11905 [AWN36341.1]
GH77+GH13 (1): DK427_25335 [AWN38642.1]
GH102 (1): DK427_03810 [AWN34978.1]
GH103 (4): DK427_01485 [AWN34575.1]; DK427_13865 [AWN36688.1]; DK427_07375 [AWN38899.1]; DK427_11950 [AWN36350.1]
GH176 (1): DK427_14980 [AWN36875.1]
GH186 (2): DK427_03505 [AWN34921.1]; DK427_17815 [AWN37350.1]
GHnc (1): DK427_19335 [AWN39119.1]
GT1 (4): DK427_01450 [AWN34569.1]; DK427_00905 [AWN34479.1]; DK427_08685 [AWN35815.1]; DK427_01440 [AWN38773.1]
GT2 (19): DK427_07535 [AWN35608.1]; DK427_06615 [AWN35441.1]; DK427_00610 [AWN34430.1]; DK427_12910 [AWN38989.1]; DK427_15680 [AWN39044.1]; DK427_03500 [AWN34920.1]; DK427_01640 [AWN34596.1]; DK427_20500 [AWN39135.1]; DK427_00285 [AWN34373.1]; DK427_06620 [AWN35442.1]; DK427_17450 [AWN37292.1]; DK427_03235 [AWN38815.1]; DK427_18205 [AWN37416.1]; DK427_09535 [AWN35945.1]; DK427_00500 (BcsA) [AWN34410.1]; DK427_18200 [AWN37415.1]; DK427_01645 [AWN38780.1]; DK427_01120 [AWN34514.1]; DK427_17330 [AWN37271.1]
GT2+GT4 (1): DK427_00850 [AWN34472.1]
GT4 (19): DK427_14935 [AWN36866.1]; DK427_22810 [AWN38221.1]; DK427_13090 [AWN36550.1]; DK427_01445 [AWN34568.1]; DK427_15510 [AWN36966.1]; DK427_08770 [AWN35830.1]; DK427_01115 [AWN34513.1]; DK427_13985 [AWN36705.1]; DK427_14975 [AWN36874.1]; DK427_15040 [AWN36886.1]; DK427_09855 [AWN35991.1]; DK427_18510 [AWN37471.1]; DK427_06655 [AWN35449.1]; DK427_06630 [AWN35444.1]; DK427_16655 [AWN37159.1]; DK427_01735 [AWN34613.1]; DK427_16365 [AWN37112.1]; DK427_07025 [AWN35514.1]; DK427_22795 [AWN38218.1]
GT5 (1): DK427_25315 [AWN38638.1]
GT8 (1): DK427_06690 [AWN35455.1]
GT14 (1): DK427_20670 [AWN37846.1]
GT19 (1): DK427_11335 (LpxB) [AWN36238.1]
GT20 (1): DK427_25350 [AWN38645.1]
GT21 (2): DK427_11605 [AWN36289.1]; DK427_24670 [AWN38532.1]
GT26 (3): DK427_13110 [AWN36554.1]; DK427_07010 [AWN35511.1]; DK427_22830 [AWN38225.1]
GT28 (1): DK427_20730 (MurG) [AWN37858.1]
GT30 (1): DK427_06095 [AWN35357.1]
GT35 (1): DK427_25305 [AWN38636.1]
GT41 (1): DK427_19515 [AWN37644.1]
GT51 (7): DK427_02860 [AWN34811.1]; DK427_21280 [AWN37951.1]; DK427_05935 (PbpC) [AWN35329.1]; DK427_16310 [AWN37102.1]; DK427_21770 [AWN38040.1]; DK427_01715 [AWN34609.1]; DK427_13795 [AWN36674.1]
GT107 (1): DK427_24130 [AWN38437.1]
GT119 (1): DK427_20735 [AWN37859.1]
GTnc (3): DK427_07000 [AWN35509.1]; DK427_19510 [AWN37643.1]; DK427_18905 [AWN37543.1]
PL5 (1): DK427_06665 [AWN35451.1]
CE4 (2): DK427_02950 (PuuE) [AWN38808.1]; DK427_04295 (PuuE) [AWN38842.1]
CE11 (2): DK427_20680 [AWN37848.1]; DK427_12880 [AWN36512.1]
CBM48+GH13 (4): DK427_25340 (TreZ) [AWN38643.1]; DK427_07650 (GlgX) [AWN35630.1]; DK427_25320 [AWN38639.1]; DK427_25345 (GlgX) [AWN38644.1]
CBM50 (3): DK427_00915 [AWN34480.1]; DK427_22695 [AWN38199.1]; DK427_07640 [AWN35628.1]